ecModel_batch_improved (Yeast-Species-GEMs, ec_Kluyveromyces_marxianus_GEM): Inositol phosphate metabolism (part 2 of 2)
Organism: Kluyveromyces marxianus
192 reactions and 17 genes.

reaction | equation | compartment | EC | gene rule | PMID
r_3195: PI 4,5-P2 phosphatase (1-18:1, 2-16:1), cell envelope | 1-phosphatidyl-1D-myo-inositol 4,5-bisphosphate (1-18:1, 2-16:1) + H2O → 1-phosphatidyl-1D-myo-inositol 4-phosphate (1-18:1, 2-16:1) + phosphate | cell envelope | 3.1.3.-, 3.1.3.36 | W0TEM2_KLUMD or W0TDA7_KLUMD | -
r_3147: PI 4-P phosphatase (1-18:1, 2-16:1), cell envelope | 1-phosphatidyl-1D-myo-inositol 4-phosphate (1-18:1, 2-16:1) + H2O → 1-phosphatidyl-1D-myo-inositol (1-18:1, 2-16:1) + phosphate | cell envelope | 3.1.3.-, 3.1.3.36 | W0TEM2_KLUMD or W0TDA7_KLUMD | -
r_3180: PI 3,5-P2 phosphatase (1-16:0, 2-18:1), cell envelope | H2O + 1-phosphatidyl-1D-myo-inositol 3,5-bisphosphate (1-16:0, 2-18:1) → phosphate + 1-phosphatidyl-1D-myo-inositol 3-phosphate (1-16:0, 2-18:1) | cell envelope | 3.1.3.-, 3.1.3.36 | W0TEM2_KLUMD or W0TDA7_KLUMD | -
r_3116: PI 3-P phosphatase (1-16:0, 2-18:1), cell envelope | H2O + 1-phosphatidyl-1D-myo-inositol 3-phosphate (1-16:0, 2-18:1) → 1-phosphatidyl-1D-myo-inositol (1-16:0, 2-18:1) + phosphate | cell envelope | 3.1.3.-, 3.1.3.36 | W0TEM2_KLUMD or W0TDA7_KLUMD | -
r_2824: phosphatidylinositol 4-kinase (1-16:0, 2-18:1), cell envelope | ATP + 1-phosphatidyl-1D-myo-inositol (1-16:0, 2-18:1) → H+ + ADP + 1-phosphatidyl-1D-myo-inositol 4-phosphate (1-16:0, 2-18:1) | cell envelope | 2.7.1.67 | W0T7R3_KLUMD or W0TBX3_KLUMD | -
r_2872: PI 4-P 5-kinase (1-16:0, 2-18:1), cell envelope | ATP + 1-phosphatidyl-1D-myo-inositol 4-phosphate (1-16:0, 2-18:1) → H+ + ADP + 1-phosphatidyl-1D-myo-inositol 4,5-bisphosphate (1-16:0, 2-18:1) | cell envelope | 2.7.1.68 | W0TCL8_KLUMD | -
r_3196: PI 4,5-P2 phosphatase (1-16:0, 2-18:1), cell envelope | 1-phosphatidyl-1D-myo-inositol 4,5-bisphosphate (1-16:0, 2-18:1) + H2O → 1-phosphatidyl-1D-myo-inositol 4-phosphate (1-16:0, 2-18:1) + phosphate | cell envelope | 3.1.3.-, 3.1.3.36 | W0TEM2_KLUMD or W0TDA7_KLUMD | -
r_3148: PI 4-P phosphatase (1-16:0, 2-18:1), cell envelope | 1-phosphatidyl-1D-myo-inositol 4-phosphate (1-16:0, 2-18:1) + H2O → 1-phosphatidyl-1D-myo-inositol (1-16:0, 2-18:1) + phosphate | cell envelope | 3.1.3.-, 3.1.3.36 | W0TEM2_KLUMD or W0TDA7_KLUMD | -
r_3181: PI 3,5-P2 phosphatase (1-16:1, 2-18:1), cell envelope | H2O + 1-phosphatidyl-1D-myo-inositol 3,5-bisphosphate (1-16:1, 2-18:1) → phosphate + 1-phosphatidyl-1D-myo-inositol 3-phosphate (1-16:1, 2-18:1) | cell envelope | 3.1.3.-, 3.1.3.36 | W0TEM2_KLUMD or W0TDA7_KLUMD | -
r_3117: PI 3-P phosphatase (1-16:1, 2-18:1), cell envelope | H2O + 1-phosphatidyl-1D-myo-inositol 3-phosphate (1-16:1, 2-18:1) → 1-phosphatidyl-1D-myo-inositol (1-16:1, 2-18:1) + phosphate | cell envelope | 3.1.3.-, 3.1.3.36 | W0TEM2_KLUMD or W0TDA7_KLUMD | -
r_2825: phosphatidylinositol 4-kinase (1-16:1, 2-18:1), cell envelope | ATP + 1-phosphatidyl-1D-myo-inositol (1-16:1, 2-18:1) → H+ + ADP + 1-phosphatidyl-1D-myo-inositol 4-phosphate (1-16:1, 2-18:1) | cell envelope | 2.7.1.67 | W0T7R3_KLUMD or W0TBX3_KLUMD | -
r_2873: PI 4-P 5-kinase (1-16:1, 2-18:1), cell envelope | ATP + 1-phosphatidyl-1D-myo-inositol 4-phosphate (1-16:1, 2-18:1) → H+ + ADP + 1-phosphatidyl-1D-myo-inositol 4,5-bisphosphate (1-16:1, 2-18:1) | cell envelope | 2.7.1.68 | W0TCL8_KLUMD | -
r_3197: PI 4,5-P2 phosphatase (1-16:1, 2-18:1), cell envelope | 1-phosphatidyl-1D-myo-inositol 4,5-bisphosphate (1-16:1, 2-18:1) + H2O → 1-phosphatidyl-1D-myo-inositol 4-phosphate (1-16:1, 2-18:1) + phosphate | cell envelope | 3.1.3.-, 3.1.3.36 | W0TEM2_KLUMD or W0TDA7_KLUMD | -
r_3149: PI 4-P phosphatase (1-16:1, 2-18:1), cell envelope | 1-phosphatidyl-1D-myo-inositol 4-phosphate (1-16:1, 2-18:1) + H2O → 1-phosphatidyl-1D-myo-inositol (1-16:1, 2-18:1) + phosphate | cell envelope | 3.1.3.-, 3.1.3.36 | W0TEM2_KLUMD or W0TDA7_KLUMD | -
r_3182: PI 3,5-P2 phosphatase (1-18:0, 2-18:1), cell envelope | H2O + 1-phosphatidyl-1D-myo-inositol 3,5-bisphosphate (1-18:0, 2-18:1) → phosphate + 1-phosphatidyl-1D-myo-inositol 3-phosphate (1-18:0, 2-18:1) | cell envelope | 3.1.3.-, 3.1.3.36 | W0TEM2_KLUMD or W0TDA7_KLUMD | -
r_3118: PI 3-P phosphatase (1-18:0, 2-18:1), cell envelope | H2O + 1-phosphatidyl-1D-myo-inositol 3-phosphate (1-18:0, 2-18:1) → 1-phosphatidyl-1D-myo-inositol (1-18:0, 2-18:1) + phosphate | cell envelope | 3.1.3.-, 3.1.3.36 | W0TEM2_KLUMD or W0TDA7_KLUMD | -
r_2826: phosphatidylinositol 4-kinase (1-18:0, 2-18:1), cell envelope | ATP + 1-phosphatidyl-1D-myo-inositol (1-18:0, 2-18:1) → H+ + ADP + 1-phosphatidyl-1D-myo-inositol 4-phosphate (1-18:0, 2-18:1) | cell envelope | 2.7.1.67 | W0T7R3_KLUMD or W0TBX3_KLUMD | -
r_2874: PI 4-P 5-kinase (1-18:0, 2-18:1), cell envelope | ATP + 1-phosphatidyl-1D-myo-inositol 4-phosphate (1-18:0, 2-18:1) → H+ + ADP + 1-phosphatidyl-1D-myo-inositol 4,5-bisphosphate (1-18:0, 2-18:1) | cell envelope | 2.7.1.68 | W0TCL8_KLUMD | -
r_3198: PI 4,5-P2 phosphatase (1-18:0, 2-18:1), cell envelope | 1-phosphatidyl-1D-myo-inositol 4,5-bisphosphate (1-18:0, 2-18:1) + H2O → 1-phosphatidyl-1D-myo-inositol 4-phosphate (1-18:0, 2-18:1) + phosphate | cell envelope | 3.1.3.-, 3.1.3.36 | W0TEM2_KLUMD or W0TDA7_KLUMD | -
r_3150: PI 4-P phosphatase (1-18:0, 2-18:1), cell envelope | 1-phosphatidyl-1D-myo-inositol 4-phosphate (1-18:0, 2-18:1) + H2O → 1-phosphatidyl-1D-myo-inositol (1-18:0, 2-18:1) + phosphate | cell envelope | 3.1.3.-, 3.1.3.36 | W0TEM2_KLUMD or W0TDA7_KLUMD | -
r_3183: PI 3,5-P2 phosphatase (1-18:1, 2-18:1), cell envelope | H2O + 1-phosphatidyl-1D-myo-inositol 3,5-bisphosphate (1-18:1, 2-18:1) → phosphate + 1-phosphatidyl-1D-myo-inositol 3-phosphate (1-18:1, 2-18:1) | cell envelope | 3.1.3.-, 3.1.3.36 | W0TEM2_KLUMD or W0TDA7_KLUMD | -
r_3119: PI 3-P phosphatase (1-18:1, 2-18:1), cell envelope | H2O + 1-phosphatidyl-1D-myo-inositol 3-phosphate (1-18:1, 2-18:1) → 1-phosphatidyl-1D-myo-inositol (1-18:1, 2-18:1) + phosphate | cell envelope | 3.1.3.-, 3.1.3.36 | W0TEM2_KLUMD or W0TDA7_KLUMD | -
r_2827: phosphatidylinositol 4-kinase (1-18:1, 2-18:1), cell envelope | ATP + 1-phosphatidyl-1D-myo-inositol (1-18:1, 2-18:1) → H+ + ADP + 1-phosphatidyl-1D-myo-inositol 4-phosphate (1-18:1, 2-18:1) | cell envelope | 2.7.1.67 | W0T7R3_KLUMD or W0TBX3_KLUMD | -
r_2875: PI 4-P 5-kinase (1-18:1, 2-18:1), cell envelope | ATP + 1-phosphatidyl-1D-myo-inositol 4-phosphate (1-18:1, 2-18:1) → H+ + ADP + 1-phosphatidyl-1D-myo-inositol 4,5-bisphosphate (1-18:1, 2-18:1) | cell envelope | 2.7.1.68 | W0TCL8_KLUMD | -
r_3199: PI 4,5-P2 phosphatase (1-18:1, 2-18:1), cell envelope | 1-phosphatidyl-1D-myo-inositol 4,5-bisphosphate (1-18:1, 2-18:1) + H2O → 1-phosphatidyl-1D-myo-inositol 4-phosphate (1-18:1, 2-18:1) + phosphate | cell envelope | 3.1.3.-, 3.1.3.36 | W0TEM2_KLUMD or W0TDA7_KLUMD | -
r_3151: PI 4-P phosphatase (1-18:1, 2-18:1), cell envelope | 1-phosphatidyl-1D-myo-inositol 4-phosphate (1-18:1, 2-18:1) + H2O → 1-phosphatidyl-1D-myo-inositol (1-18:1, 2-18:1) + phosphate | cell envelope | 3.1.3.-, 3.1.3.36 | W0TEM2_KLUMD or W0TDA7_KLUMD | -
r_3184: PI 3,5-P2 phosphatase (1-16:0, 2-16:1), cytoplasm | H2O + 1-phosphatidyl-1D-myo-inositol 3,5-bisphosphate (1-16:0, 2-16:1) → phosphate + 1-phosphatidyl-1D-myo-inositol 3-phosphate (1-16:0, 2-16:1) | cytoplasm | 3.1.3.-, 3.1.3.36 | W0TEM2_KLUMD or W0TDA7_KLUMD | -
r_3120: PI 3-P phosphatase (1-16:0, 2-16:1), cytoplasm | H2O + 1-phosphatidyl-1D-myo-inositol 3-phosphate (1-16:0, 2-16:1) → phosphate + 1-phosphatidyl-1D-myo-inositol (1-16:0, 2-16:1) | cytoplasm | 3.1.3.-, 3.1.3.36, 3.1.3.64 | W0TEM2_KLUMD or W0TF20_KLUMD or W0TDA7_KLUMD | -
r_3185: PI 3,5-P2 phosphatase (1-16:1, 2-16:1), cytoplasm | H2O + 1-phosphatidyl-1D-myo-inositol 3,5-bisphosphate (1-16:1, 2-16:1) → phosphate + 1-phosphatidyl-1D-myo-inositol 3-phosphate (1-16:1, 2-16:1) | cytoplasm | 3.1.3.-, 3.1.3.36 | W0TEM2_KLUMD or W0TDA7_KLUMD | -
r_3121: PI 3-P phosphatase (1-16:1, 2-16:1), cytoplasm | H2O + 1-phosphatidyl-1D-myo-inositol 3-phosphate (1-16:1, 2-16:1) → phosphate + 1-phosphatidyl-1D-myo-inositol (1-16:1, 2-16:1) | cytoplasm | 3.1.3.-, 3.1.3.36, 3.1.3.64 | W0TEM2_KLUMD or W0TF20_KLUMD or W0TDA7_KLUMD | -
r_3186: PI 3,5-P2 phosphatase (1-18:0, 2-16:1), cytoplasm | H2O + 1-phosphatidyl-1D-myo-inositol 3,5-bisphosphate (1-18:0, 2-16:1) → phosphate + 1-phosphatidyl-1D-myo-inositol 3-phosphate (1-18:0, 2-16:1) | cytoplasm | 3.1.3.-, 3.1.3.36 | W0TEM2_KLUMD or W0TDA7_KLUMD | -
r_3122: PI 3-P phosphatase (1-18:0, 2-16:1), cytoplasm | H2O + 1-phosphatidyl-1D-myo-inositol 3-phosphate (1-18:0, 2-16:1) → phosphate + 1-phosphatidyl-1D-myo-inositol (1-18:0, 2-16:1) | cytoplasm | 3.1.3.-, 3.1.3.36, 3.1.3.64 | W0TEM2_KLUMD or W0TF20_KLUMD or W0TDA7_KLUMD | -
r_3187: PI 3,5-P2 phosphatase (1-18:1, 2-16:1), cytoplasm | H2O + 1-phosphatidyl-1D-myo-inositol 3,5-bisphosphate (1-18:1, 2-16:1) → phosphate + 1-phosphatidyl-1D-myo-inositol 3-phosphate (1-18:1, 2-16:1) | cytoplasm | 3.1.3.-, 3.1.3.36 | W0TEM2_KLUMD or W0TDA7_KLUMD | -
r_3123: PI 3-P phosphatase (1-18:1, 2-16:1), cytoplasm | H2O + 1-phosphatidyl-1D-myo-inositol 3-phosphate (1-18:1, 2-16:1) → phosphate + 1-phosphatidyl-1D-myo-inositol (1-18:1, 2-16:1) | cytoplasm | 3.1.3.-, 3.1.3.36, 3.1.3.64 | W0TEM2_KLUMD or W0TF20_KLUMD or W0TDA7_KLUMD | -
r_3188: PI 3,5-P2 phosphatase (1-16:0, 2-18:1), cytoplasm | H2O + 1-phosphatidyl-1D-myo-inositol 3,5-bisphosphate (1-16:0, 2-18:1) → phosphate + 1-phosphatidyl-1D-myo-inositol 3-phosphate (1-16:0, 2-18:1) | cytoplasm | 3.1.3.-, 3.1.3.36 | W0TEM2_KLUMD or W0TDA7_KLUMD | -
r_3124: PI 3-P phosphatase (1-16:0, 2-18:1), cytoplasm | H2O + 1-phosphatidyl-1D-myo-inositol 3-phosphate (1-16:0, 2-18:1) → phosphate + 1-phosphatidyl-1D-myo-inositol (1-16:0, 2-18:1) | cytoplasm | 3.1.3.-, 3.1.3.36, 3.1.3.64 | W0TEM2_KLUMD or W0TF20_KLUMD or W0TDA7_KLUMD | -
r_3189: PI 3,5-P2 phosphatase (1-16:1, 2-18:1), cytoplasm | H2O + 1-phosphatidyl-1D-myo-inositol 3,5-bisphosphate (1-16:1, 2-18:1) → phosphate + 1-phosphatidyl-1D-myo-inositol 3-phosphate (1-16:1, 2-18:1) | cytoplasm | 3.1.3.-, 3.1.3.36 | W0TEM2_KLUMD or W0TDA7_KLUMD | -
r_3125: PI 3-P phosphatase (1-16:1, 2-18:1), cytoplasm | H2O + 1-phosphatidyl-1D-myo-inositol 3-phosphate (1-16:1, 2-18:1) → phosphate + 1-phosphatidyl-1D-myo-inositol (1-16:1, 2-18:1) | cytoplasm | 3.1.3.-, 3.1.3.36, 3.1.3.64 | W0TEM2_KLUMD or W0TF20_KLUMD or W0TDA7_KLUMD | -
r_3190: PI 3,5-P2 phosphatase (1-18:0, 2-18:1), cytoplasm | H2O + 1-phosphatidyl-1D-myo-inositol 3,5-bisphosphate (1-18:0, 2-18:1) → phosphate + 1-phosphatidyl-1D-myo-inositol 3-phosphate (1-18:0, 2-18:1) | cytoplasm | 3.1.3.-, 3.1.3.36 | W0TEM2_KLUMD or W0TDA7_KLUMD | -
r_3126: PI 3-P phosphatase (1-18:0, 2-18:1), cytoplasm | H2O + 1-phosphatidyl-1D-myo-inositol 3-phosphate (1-18:0, 2-18:1) → phosphate + 1-phosphatidyl-1D-myo-inositol (1-18:0, 2-18:1) | cytoplasm | 3.1.3.-, 3.1.3.36, 3.1.3.64 | W0TEM2_KLUMD or W0TF20_KLUMD or W0TDA7_KLUMD | -
r_3191: PI 3,5-P2 phosphatase (1-18:1, 2-18:1), cytoplasm | H2O + 1-phosphatidyl-1D-myo-inositol 3,5-bisphosphate (1-18:1, 2-18:1) → phosphate + 1-phosphatidyl-1D-myo-inositol 3-phosphate (1-18:1, 2-18:1) | cytoplasm | 3.1.3.-, 3.1.3.36 | W0TEM2_KLUMD or W0TDA7_KLUMD | -
r_3127: PI 3-P phosphatase (1-18:1, 2-18:1), cytoplasm | H2O + 1-phosphatidyl-1D-myo-inositol 3-phosphate (1-18:1, 2-18:1) → phosphate + 1-phosphatidyl-1D-myo-inositol (1-18:1, 2-18:1) | cytoplasm | 3.1.3.-, 3.1.3.36, 3.1.3.64 | W0TEM2_KLUMD or W0TF20_KLUMD or W0TDA7_KLUMD | -
r_3200: PI 4,5-P2 phosphatase (1-16:0, 2-16:1), cytoplasm | H2O + 1-phosphatidyl-1D-myo-inositol 4,5-bisphosphate (1-16:0, 2-16:1) → phosphate + 1-phosphatidyl-1D-myo-inositol 4-phosphate (1-16:0, 2-16:1) | cytoplasm | 3.1.3.-, 3.1.3.36 | W0TEM2_KLUMD or W0TDA7_KLUMD | -
r_3152: PI 4-P phosphatase (1-16:0, 2-16:1), cytoplasm | H2O + 1-phosphatidyl-1D-myo-inositol 4-phosphate (1-16:0, 2-16:1) → phosphate + 1-phosphatidyl-1D-myo-inositol (1-16:0, 2-16:1) | cytoplasm | 3.1.3.-, 3.1.3.36 | W0TEM2_KLUMD or W0TDA7_KLUMD | -
r_3201: PI 4,5-P2 phosphatase (1-16:1, 2-16:1), cytoplasm | H2O + 1-phosphatidyl-1D-myo-inositol 4,5-bisphosphate (1-16:1, 2-16:1) → phosphate + 1-phosphatidyl-1D-myo-inositol 4-phosphate (1-16:1, 2-16:1) | cytoplasm | 3.1.3.-, 3.1.3.36 | W0TEM2_KLUMD or W0TDA7_KLUMD | -
r_3153: PI 4-P phosphatase (1-16:1, 2-16:1), cytoplasm | H2O + 1-phosphatidyl-1D-myo-inositol 4-phosphate (1-16:1, 2-16:1) → phosphate + 1-phosphatidyl-1D-myo-inositol (1-16:1, 2-16:1) | cytoplasm | 3.1.3.-, 3.1.3.36 | W0TEM2_KLUMD or W0TDA7_KLUMD | -
r_3202: PI 4,5-P2 phosphatase (1-18:0, 2-16:1), cytoplasm | H2O + 1-phosphatidyl-1D-myo-inositol 4,5-bisphosphate (1-18:0, 2-16:1) → phosphate + 1-phosphatidyl-1D-myo-inositol 4-phosphate (1-18:0, 2-16:1) | cytoplasm | 3.1.3.-, 3.1.3.36 | W0TEM2_KLUMD or W0TDA7_KLUMD | -
r_3154: PI 4-P phosphatase (1-18:0, 2-16:1), cytoplasm | H2O + 1-phosphatidyl-1D-myo-inositol 4-phosphate (1-18:0, 2-16:1) → phosphate + 1-phosphatidyl-1D-myo-inositol (1-18:0, 2-16:1) | cytoplasm | 3.1.3.-, 3.1.3.36 | W0TEM2_KLUMD or W0TDA7_KLUMD | -
r_3203: PI 4,5-P2 phosphatase (1-18:1, 2-16:1), cytoplasm | H2O + 1-phosphatidyl-1D-myo-inositol 4,5-bisphosphate (1-18:1, 2-16:1) → phosphate + 1-phosphatidyl-1D-myo-inositol 4-phosphate (1-18:1, 2-16:1) | cytoplasm | 3.1.3.-, 3.1.3.36 | W0TEM2_KLUMD or W0TDA7_KLUMD | -
r_3155: PI 4-P phosphatase (1-18:1, 2-16:1), cytoplasm | H2O + 1-phosphatidyl-1D-myo-inositol 4-phosphate (1-18:1, 2-16:1) → phosphate + 1-phosphatidyl-1D-myo-inositol (1-18:1, 2-16:1) | cytoplasm | 3.1.3.-, 3.1.3.36 | W0TEM2_KLUMD or W0TDA7_KLUMD | -
r_3204: PI 4,5-P2 phosphatase (1-16:0, 2-18:1), cytoplasm | H2O + 1-phosphatidyl-1D-myo-inositol 4,5-bisphosphate (1-16:0, 2-18:1) → phosphate + 1-phosphatidyl-1D-myo-inositol 4-phosphate (1-16:0, 2-18:1) | cytoplasm | 3.1.3.-, 3.1.3.36 | W0TEM2_KLUMD or W0TDA7_KLUMD | -
r_3156: PI 4-P phosphatase (1-16:0, 2-18:1), cytoplasm | H2O + 1-phosphatidyl-1D-myo-inositol 4-phosphate (1-16:0, 2-18:1) → phosphate + 1-phosphatidyl-1D-myo-inositol (1-16:0, 2-18:1) | cytoplasm | 3.1.3.-, 3.1.3.36 | W0TEM2_KLUMD or W0TDA7_KLUMD | -
r_3205: PI 4,5-P2 phosphatase (1-16:1, 2-18:1), cytoplasm | H2O + 1-phosphatidyl-1D-myo-inositol 4,5-bisphosphate (1-16:1, 2-18:1) → phosphate + 1-phosphatidyl-1D-myo-inositol 4-phosphate (1-16:1, 2-18:1) | cytoplasm | 3.1.3.-, 3.1.3.36 | W0TEM2_KLUMD or W0TDA7_KLUMD | -
r_3157: PI 4-P phosphatase (1-16:1, 2-18:1), cytoplasm | H2O + 1-phosphatidyl-1D-myo-inositol 4-phosphate (1-16:1, 2-18:1) → phosphate + 1-phosphatidyl-1D-myo-inositol (1-16:1, 2-18:1) | cytoplasm | 3.1.3.-, 3.1.3.36 | W0TEM2_KLUMD or W0TDA7_KLUMD | -
r_3206: PI 4,5-P2 phosphatase (1-18:0, 2-18:1), cytoplasm | H2O + 1-phosphatidyl-1D-myo-inositol 4,5-bisphosphate (1-18:0, 2-18:1) → phosphate + 1-phosphatidyl-1D-myo-inositol 4-phosphate (1-18:0, 2-18:1) | cytoplasm | 3.1.3.-, 3.1.3.36 | W0TEM2_KLUMD or W0TDA7_KLUMD | -
r_3158: PI 4-P phosphatase (1-18:0, 2-18:1), cytoplasm | H2O + 1-phosphatidyl-1D-myo-inositol 4-phosphate (1-18:0, 2-18:1) → phosphate + 1-phosphatidyl-1D-myo-inositol (1-18:0, 2-18:1) | cytoplasm | 3.1.3.-, 3.1.3.36 | W0TEM2_KLUMD or W0TDA7_KLUMD | -
r_3207: PI 4,5-P2 phosphatase (1-18:1, 2-18:1), cytoplasm | H2O + 1-phosphatidyl-1D-myo-inositol 4,5-bisphosphate (1-18:1, 2-18:1) → phosphate + 1-phosphatidyl-1D-myo-inositol 4-phosphate (1-18:1, 2-18:1) | cytoplasm | 3.1.3.-, 3.1.3.36 | W0TEM2_KLUMD or W0TDA7_KLUMD | -
r_3159: PI 4-P phosphatase (1-18:1, 2-18:1), cytoplasm | H2O + 1-phosphatidyl-1D-myo-inositol 4-phosphate (1-18:1, 2-18:1) → phosphate + 1-phosphatidyl-1D-myo-inositol (1-18:1, 2-18:1) | cytoplasm | 3.1.3.-, 3.1.3.36 | W0TEM2_KLUMD or W0TDA7_KLUMD | -
r_3208: PI 4,5-P2 phosphatase (1-16:0, 2-16:1), ER membrane | H2O + 1-phosphatidyl-1D-myo-inositol 4,5-bisphosphate (1-16:0, 2-16:1) → phosphate + 1-phosphatidyl-1D-myo-inositol 4-phosphate (1-16:0, 2-16:1) | endoplasmic reticulum membrane | 3.1.3.36 | W0TD54_KLUMD | -
r_3160: PI 4-P phosphatase (1-16:0, 2-16:1), ER membrane | H2O + 1-phosphatidyl-1D-myo-inositol 4-phosphate (1-16:0, 2-16:1) → phosphate + 1-phosphatidyl-1D-myo-inositol (1-16:0, 2-16:1) | endoplasmic reticulum membrane | 3.1.3.- | W0T8G6_KLUMD | -
r_3209: PI 4,5-P2 phosphatase (1-16:1, 2-16:1), ER membrane | H2O + 1-phosphatidyl-1D-myo-inositol 4,5-bisphosphate (1-16:1, 2-16:1) → phosphate + 1-phosphatidyl-1D-myo-inositol 4-phosphate (1-16:1, 2-16:1) | endoplasmic reticulum membrane | 3.1.3.36 | W0TD54_KLUMD | -
r_3161: PI 4-P phosphatase (1-16:1, 2-16:1), ER membrane | H2O + 1-phosphatidyl-1D-myo-inositol 4-phosphate (1-16:1, 2-16:1) → phosphate + 1-phosphatidyl-1D-myo-inositol (1-16:1, 2-16:1) | endoplasmic reticulum membrane | 3.1.3.- | W0T8G6_KLUMD | -
r_3210: PI 4,5-P2 phosphatase (1-18:0, 2-16:1), ER membrane | H2O + 1-phosphatidyl-1D-myo-inositol 4,5-bisphosphate (1-18:0, 2-16:1) → phosphate + 1-phosphatidyl-1D-myo-inositol 4-phosphate (1-18:0, 2-16:1) | endoplasmic reticulum membrane | 3.1.3.36 | W0TD54_KLUMD | -
r_3162: PI 4-P phosphatase (1-18:0, 2-16:1), ER membrane | H2O + 1-phosphatidyl-1D-myo-inositol 4-phosphate (1-18:0, 2-16:1) → phosphate + 1-phosphatidyl-1D-myo-inositol (1-18:0, 2-16:1) | endoplasmic reticulum membrane | 3.1.3.- | W0T8G6_KLUMD | -
r_3211: PI 4,5-P2 phosphatase (1-18:1, 2-16:1), ER membrane | H2O + 1-phosphatidyl-1D-myo-inositol 4,5-bisphosphate (1-18:1, 2-16:1) → phosphate + 1-phosphatidyl-1D-myo-inositol 4-phosphate (1-18:1, 2-16:1) | endoplasmic reticulum membrane | 3.1.3.36 | W0TD54_KLUMD | -
r_3163: PI 4-P phosphatase (1-18:1, 2-16:1), ER membrane | H2O + 1-phosphatidyl-1D-myo-inositol 4-phosphate (1-18:1, 2-16:1) → phosphate + 1-phosphatidyl-1D-myo-inositol (1-18:1, 2-16:1) | endoplasmic reticulum membrane | 3.1.3.- | W0T8G6_KLUMD | -
r_3212: PI 4,5-P2 phosphatase (1-16:0, 2-18:1), ER membrane | H2O + 1-phosphatidyl-1D-myo-inositol 4,5-bisphosphate (1-16:0, 2-18:1) → phosphate + 1-phosphatidyl-1D-myo-inositol 4-phosphate (1-16:0, 2-18:1) | endoplasmic reticulum membrane | 3.1.3.36 | W0TD54_KLUMD | -
r_3164: PI 4-P phosphatase (1-16:0, 2-18:1), ER membrane | H2O + 1-phosphatidyl-1D-myo-inositol 4-phosphate (1-16:0, 2-18:1) → phosphate + 1-phosphatidyl-1D-myo-inositol (1-16:0, 2-18:1) | endoplasmic reticulum membrane | 3.1.3.- | W0T8G6_KLUMD | -
r_3213: PI 4,5-P2 phosphatase (1-16:1, 2-18:1), ER membrane | H2O + 1-phosphatidyl-1D-myo-inositol 4,5-bisphosphate (1-16:1, 2-18:1) → phosphate + 1-phosphatidyl-1D-myo-inositol 4-phosphate (1-16:1, 2-18:1) | endoplasmic reticulum membrane | 3.1.3.36 | W0TD54_KLUMD | -
r_3165: PI 4-P phosphatase (1-16:1, 2-18:1), ER membrane | H2O + 1-phosphatidyl-1D-myo-inositol 4-phosphate (1-16:1, 2-18:1) → phosphate + 1-phosphatidyl-1D-myo-inositol (1-16:1, 2-18:1) | endoplasmic reticulum membrane | 3.1.3.- | W0T8G6_KLUMD | -
r_3214: PI 4,5-P2 phosphatase (1-18:0, 2-18:1), ER membrane | H2O + 1-phosphatidyl-1D-myo-inositol 4,5-bisphosphate (1-18:0, 2-18:1) → phosphate + 1-phosphatidyl-1D-myo-inositol 4-phosphate (1-18:0, 2-18:1) | endoplasmic reticulum membrane | 3.1.3.36 | W0TD54_KLUMD | -
r_3166: PI 4-P phosphatase (1-18:0, 2-18:1), ER membrane | H2O + 1-phosphatidyl-1D-myo-inositol 4-phosphate (1-18:0, 2-18:1) → phosphate + 1-phosphatidyl-1D-myo-inositol (1-18:0, 2-18:1) | endoplasmic reticulum membrane | 3.1.3.- | W0T8G6_KLUMD | -
r_3215: PI 4,5-P2 phosphatase (1-18:1, 2-18:1), ER membrane | H2O + 1-phosphatidyl-1D-myo-inositol 4,5-bisphosphate (1-18:1, 2-18:1) → phosphate + 1-phosphatidyl-1D-myo-inositol 4-phosphate (1-18:1, 2-18:1) | endoplasmic reticulum membrane | 3.1.3.36 | W0TD54_KLUMD | -
r_3167: PI 4-P phosphatase (1-18:1, 2-18:1), ER membrane | H2O + 1-phosphatidyl-1D-myo-inositol 4-phosphate (1-18:1, 2-18:1) → phosphate + 1-phosphatidyl-1D-myo-inositol (1-18:1, 2-18:1) | endoplasmic reticulum membrane | 3.1.3.- | W0T8G6_KLUMD | -
r_2454No1: PI synthase (1-16:0, 2-16:1), ER membrane (No1) | CDP-diacylglycerol (1-16:0, 2-16:1) [endoplasmic reticulum membrane] + myo-inositol [endoplasmic reticulum membrane] + 0.00061275 prot_W0TDE8 [cytoplasm] → H+ [endoplasmic reticulum membrane] + CMP [endoplasmic reticulum membrane] + 1-phosphatidyl-1D-myo-inositol (1-16:0, 2-16:1) [endoplasmic reticulum membrane] | several | - | W0TDE8_KLUMD | -
r_2455No1: PI synthase (1-16:1, 2-16:1), ER membrane (No1) | CDP-diacylglycerol (1-16:1, 2-16:1) [endoplasmic reticulum membrane] + myo-inositol [endoplasmic reticulum membrane] + 0.00061275 prot_W0TDE8 [cytoplasm] → H+ [endoplasmic reticulum membrane] + CMP [endoplasmic reticulum membrane] + 1-phosphatidyl-1D-myo-inositol (1-16:1, 2-16:1) [endoplasmic reticulum membrane] | several | - | W0TDE8_KLUMD | -
r_2456No1: PI synthase (1-18:0, 2-16:1), ER membrane (No1) | CDP-diacylglycerol (1-18:0, 2-16:1) [endoplasmic reticulum membrane] + myo-inositol [endoplasmic reticulum membrane] + 0.00061275 prot_W0TDE8 [cytoplasm] → H+ [endoplasmic reticulum membrane] + CMP [endoplasmic reticulum membrane] + 1-phosphatidyl-1D-myo-inositol (1-18:0, 2-16:1) [endoplasmic reticulum membrane] | several | - | W0TDE8_KLUMD | -
r_2457No1: PI synthase (1-18:1, 2-16:1), ER membrane (No1) | CDP-diacylglycerol (1-18:1, 2-16:1) [endoplasmic reticulum membrane] + myo-inositol [endoplasmic reticulum membrane] + 0.00061275 prot_W0TDE8 [cytoplasm] → H+ [endoplasmic reticulum membrane] + CMP [endoplasmic reticulum membrane] + 1-phosphatidyl-1D-myo-inositol (1-18:1, 2-16:1) [endoplasmic reticulum membrane] | several | - | W0TDE8_KLUMD | -
r_2458No1: PI synthase (1-16:0, 2-18:1), ER membrane (No1) | CDP-diacylglycerol (1-16:0, 2-18:1) [endoplasmic reticulum membrane] + myo-inositol [endoplasmic reticulum membrane] + 0.00061275 prot_W0TDE8 [cytoplasm] → H+ [endoplasmic reticulum membrane] + CMP [endoplasmic reticulum membrane] + 1-phosphatidyl-1D-myo-inositol (1-16:0, 2-18:1) [endoplasmic reticulum membrane] | several | - | W0TDE8_KLUMD | -
r_2459No1: PI synthase (1-16:1, 2-18:1), ER membrane (No1) | CDP-diacylglycerol (1-16:1, 2-18:1) [endoplasmic reticulum membrane] + myo-inositol [endoplasmic reticulum membrane] + 0.00061275 prot_W0TDE8 [cytoplasm] → H+ [endoplasmic reticulum membrane] + CMP [endoplasmic reticulum membrane] + 1-phosphatidyl-1D-myo-inositol (1-16:1, 2-18:1) [endoplasmic reticulum membrane] | several | - | W0TDE8_KLUMD | -
r_2460No1: PI synthase (1-18:0, 2-18:1), ER membrane (No1) | CDP-diacylglycerol (1-18:0, 2-18:1) [endoplasmic reticulum membrane] + myo-inositol [endoplasmic reticulum membrane] + 0.00061275 prot_W0TDE8 [cytoplasm] → H+ [endoplasmic reticulum membrane] + CMP [endoplasmic reticulum membrane] + 1-phosphatidyl-1D-myo-inositol (1-18:0, 2-18:1) [endoplasmic reticulum membrane] | several | - | W0TDE8_KLUMD | -
r_2461No1: PI synthase (1-18:1, 2-18:1), ER membrane (No1) | CDP-diacylglycerol (1-18:1, 2-18:1) [endoplasmic reticulum membrane] + myo-inositol [endoplasmic reticulum membrane] + 0.00061275 prot_W0TDE8 [cytoplasm] → H+ [endoplasmic reticulum membrane] + CMP [endoplasmic reticulum membrane] + 1-phosphatidyl-1D-myo-inositol (1-18:1, 2-18:1) [endoplasmic reticulum membrane] | several | - | W0TDE8_KLUMD | -
r_3082No1: PI 4,5-P2 phospholipase C (1-16:0, 2-16:1), cytoplasm (No1) | H2O + 1-phosphatidyl-1D-myo-inositol 4,5-bisphosphate (1-16:0, 2-16:1) + 3.2023e-07 prot_W0TJL8 → H+ + diglyceride (1-16:0, 2-16:1) + 1D-myo-inositol 1,4,5-trisphosphate | cytoplasm | - | W0TJL8_KLUMD | -
r_3083No1: PI 4,5-P2 phospholipase C (1-16:1, 2-16:1), cytoplasm (No1) | H2O + 1-phosphatidyl-1D-myo-inositol 4,5-bisphosphate (1-16:1, 2-16:1) + 3.2023e-07 prot_W0TJL8 → H+ + 1D-myo-inositol 1,4,5-trisphosphate + diglyceride (1-16:1, 2-16:1) | cytoplasm | - | W0TJL8_KLUMD | -
r_3084No1: PI 4,5-P2 phospholipase C (1-18:0, 2-16:1), cytoplasm (No1) | H2O + 1-phosphatidyl-1D-myo-inositol 4,5-bisphosphate (1-18:0, 2-16:1) + 3.2023e-07 prot_W0TJL8 → H+ + 1D-myo-inositol 1,4,5-trisphosphate + diglyceride (1-18:0, 2-16:1) | cytoplasm | - | W0TJL8_KLUMD | -
r_3085No1: PI 4,5-P2 phospholipase C (1-18:1, 2-16:1), cytoplasm (No1) | H2O + 1-phosphatidyl-1D-myo-inositol 4,5-bisphosphate (1-18:1, 2-16:1) + 3.2023e-07 prot_W0TJL8 → H+ + 1D-myo-inositol 1,4,5-trisphosphate + diglyceride (1-18:1, 2-16:1) | cytoplasm | - | W0TJL8_KLUMD | -
r_3086No1: PI 4,5-P2 phospholipase C (1-16:0, 2-18:1), cytoplasm (No1) | H2O + 1-phosphatidyl-1D-myo-inositol 4,5-bisphosphate (1-16:0, 2-18:1) + 3.2023e-07 prot_W0TJL8 → H+ + 1D-myo-inositol 1,4,5-trisphosphate + diglyceride (1-16:0, 2-18:1) | cytoplasm | - | W0TJL8_KLUMD | -
r_3087No1: PI 4,5-P2 phospholipase C (1-16:1, 2-18:1), cytoplasm (No1) | H2O + 1-phosphatidyl-1D-myo-inositol 4,5-bisphosphate (1-16:1, 2-18:1) + 3.2023e-07 prot_W0TJL8 → H+ + 1D-myo-inositol 1,4,5-trisphosphate + diglyceride (1-16:1, 2-18:1) | cytoplasm | - | W0TJL8_KLUMD | -
r_3088No1: PI 4,5-P2 phospholipase C (1-18:0, 2-18:1), cytoplasm (No1) | H2O + 1-phosphatidyl-1D-myo-inositol 4,5-bisphosphate (1-18:0, 2-18:1) + 3.2023e-07 prot_W0TJL8 → H+ + 1D-myo-inositol 1,4,5-trisphosphate + diglyceride (1-18:0, 2-18:1) | cytoplasm | - | W0TJL8_KLUMD | -
r_3089No1: PI 4,5-P2 phospholipase C (1-18:1, 2-18:1), cytoplasm (No1) | H2O + 1-phosphatidyl-1D-myo-inositol 4,5-bisphosphate (1-18:1, 2-18:1) + 3.2023e-07 prot_W0TJL8 → H+ + 1D-myo-inositol 1,4,5-trisphosphate + diglyceride (1-18:1, 2-18:1) | cytoplasm | - | W0TJL8_KLUMD | -
r_1054No1: triose-phosphate isomerase (No1) | dihydroxyacetone phosphate + 5.5556e-07 prot_W0TDE9 → glyceraldehyde 3-phosphate | cytoplasm | - | W0TDE9_KLUMD | -
r_1054_REVNo1: triose-phosphate isomerase (reversible) (No1) | glyceraldehyde 3-phosphate + 1.6633e-08 prot_W0TDE9 → dihydroxyacetone phosphate | cytoplasm | - | W0TDE9_KLUMD | -